# RNA processing > pre-mRNA splicing > U6-associated LSm accessory ribonucleoprotein complex > component LSm5

Organism: Solanum tuberosum
Source: MapMan bin assignment (PLAZA 5.0)

Genes assigned to this bin (1):
- LOC102579366 (sm-like protein LSM5)

Identifier: 16.2.3.5
Parent bin: RNA processing > pre-mRNA splicing > U6-associated LSm accessory ribonucleoprotein complex
